AMP biosynthesis via de novo pathway in Tranquillimonas alkanivorans

Class: Purine metabolism. Proteins placed by automatic annotation (unreviewed entries).

Sub-pathway: AMP from IMP
Step 1 of 2: adenylosuccinate synthase (EC 6.3.4.4). Genes: purA (SAMN04488047_10147, A0A1I5KF04)
  IMP + L-aspartate + GTP = N(6)-(1,2-dicarboxyethyl)-AMP + GDP + phosphate + 2 H(+) [RHEA:15753]
Step 2 of 2: adenylosuccinate lyase (EC 4.3.2.2). Genes: SAMN04488047_107114 (A0A1I5QUI4)
  (2S)-2-[5-amino-1-(5-phospho-beta-D-ribosyl)imidazole-4-carboxamido]succinate = 5-amino-1-(5-phospho-beta-D-ribosyl)imidazole-4-carboxamide + fumarate [RHEA:23920]
  N(6)-(1,2-dicarboxyethyl)-AMP = fumarate + AMP [RHEA:16853]
